Organism: Glycine max
Source: MapMan bin assignment (PLAZA 5.0)

Genes assigned to this bin (2):
- LOC100781154 (protein TIC 40, chloroplastic)
- LOC100790904 (protein TIC 40, chloroplastic)

MapMan bin: Protein translocation > chloroplast > inner envelope TIC translocation system > co-chaperone (Tic40)
Identifier: 23.1.3.3
Parent bin: Protein translocation > chloroplast > inner envelope TIC translocation system
